Cyanoamino acid metabolism - Opitutaceae bacterium TAV5
KEGG pathway obt00460
Organism: Opitutaceae bacterium TAV5 (Prokaryotes > Bacteria > Verrucomicrobiota > unclassified Opitutaceae)
Projected from a reference pathway through KEGG orthologs, so not all of it need apply to this organism.
Class: Metabolism > Metabolism of other amino acids

Reactions:
- 3-Cyano-L-alanine => gamma-Glutamyl-beta-cyanoalanine. 3-Cyano-L-alanine + L-Glutamate <=> gamma-Glutamyl-beta-cyanoalanine + H2O (R03970, EC 2.3.2.2). Catalysed by gamma-glutamyltranspeptidase / glutathione hydrolase: ggt (OPIT5_18060), OPIT5_18070, OPIT5_26515.
- 3-Aminopropiononitrile => gamma-Glutamyl-beta-aminopropiononitrile. 3-Aminopropiononitrile + L-Glutamate <=> gamma-Glutamyl-beta-aminopropiononitrile + H2O (R03971, EC 2.3.2.2). Catalysed by gamma-glutamyltranspeptidase / glutathione hydrolase: ggt, OPIT5_18070, OPIT5_26515.
- Dhurrin => (S)-4-Hydroxymandelonitrile. Dhurrin + H2O <=> (S)-4-Hydroxymandelonitrile + beta-D-Glucose (R10035, EC 3.2.1.21). Catalysed by beta-glucosidase: OPIT5_09380, OPIT5_13340; beta-glucosidase: OPIT5_11995, OPIT5_15535, OPIT5_19665, OPIT5_19890.
- Glycine <=> L-Serine. 5,10-Methylenetetrahydrofolate + Glycine + H2O <=> Tetrahydrofolate + L-Serine (R00945, EC 2.1.2.1). Catalysed by glycine hydroxymethyltransferase: glyA (OPIT5_05445).
- Prunasin => Mandelonitrile. Prunasin + H2O <=> Mandelonitrile + D-Glucose (R02558, EC 3.2.1.21). Catalysed by beta-glucosidase: OPIT5_09380, OPIT5_13340; beta-glucosidase: OPIT5_11995, OPIT5_15535, OPIT5_19665, OPIT5_19890.
- Amygdalin => Prunasin. Prunasin + D-Glucose <=> Amygdalin + H2O (R02985, EC 3.2.1.21). Catalysed by beta-glucosidase: OPIT5_09380, OPIT5_13340; beta-glucosidase: OPIT5_11995, OPIT5_15535, OPIT5_19665, OPIT5_19890.
- Lotaustralin => (2R)-2-Hydroxy-2-methylbutanenitrile. Lotaustralin + H2O <=> (2R)-2-Hydroxy-2-methylbutanenitrile + beta-D-Glucose (R10039, EC 3.2.1.21). Catalysed by beta-glucosidase: OPIT5_09380, OPIT5_13340; beta-glucosidase: OPIT5_11995, OPIT5_15535, OPIT5_19665, OPIT5_19890.
- Linamarin => Acetone cyanohydrin. Linamarin + H2O <=> Acetone cyanohydrin + beta-D-Glucose (R10040, EC 3.2.1.21). Catalysed by beta-glucosidase: OPIT5_09380, OPIT5_13340; beta-glucosidase: OPIT5_11995, OPIT5_15535, OPIT5_19665, OPIT5_19890.
